Organism: Rattus norvegicus
Category: Metabolite Pathway / Disease
Propagated by homology from SMP0000189

Summary:
Hartunup Disorder (HND, Hartnup Disease) is an autosomal recessive disease caused by a mutation in the SLC6A19 which codes for sodium-dependent neutral amino acid transporter B(0). A deficiency in this enzyme results in accumulation of L-alanine, L-asparagine, L-histidine, indoleacetic acid, L-isoleucine, L-leucine, L-phenylalanine, L-serine, L-threonine, L-tryptophan, L-valine, and L-tyrosine in urine. Symptoms include pellagra, psychosis, ataxia, and mental retardation. Treatment includes nicotinamide.

Proteins:
Chloride channel protein ClC-Ka (Clcnka, P97709); Y+L amino acid transporter 1 (Slc7a7, Q9QZ66); b(0,+)-type amino acid transporter 1 (Slc7a9, Q4KM04); Urea transporter 2 (Slc14a2, Q9Z2R3); Neutral and basic amino acid transport protein rBAT (Slc3a1, Q62672); 4F2 cell-surface antigen heavy chain (Slc3a2, Q794F9); Large neutral amino acids transporter small subunit 2 (Slc7a8, Q9WVR6); Excitatory amino acid transporter 3 (Slc1a1, Q9JJP8); Sodium- and chloride-dependent transporter XTRP3 (Slc6a20a, Q64093); Large neutral amino acids transporter small subunit 1 (Slc7a5, Q9QWL4); Sodium/potassium-transporting ATPase subunit beta-1 (Atp1b1, Q63062); Sodium/potassium-transporting ATPase subunit alpha-1 (Atp1a1, Q64609); Sodium-coupled neutral amino acid transporter 4 (Slc38a4, Q9EQ25); Sodium/potassium-transporting ATPase subunit alpha-2 (Atp1a2, P06686); Sodium/potassium-transporting ATPase subunit alpha-3 (Atp1a3, Q9Z1G6); Sodium/potassium-transporting ATPase subunit alpha-4 (Atp1a4, Q64541); Sodium/potassium-transporting ATPase subunit beta-2 (Atp1b2, P13638); Sodium/potassium-transporting ATPase subunit beta-3 (Atp1b3, Q63377); Sodium/potassium-transporting ATPase subunit gamma (Fxyd2, Q9WUD3)

Metabolites:
Aldosterone; Chloride ion; Hydrogen carbonate; Imino acids; L-Amino acid; L-Cysteine; Large Neutral Amino Acids; Organic Anion; Organic Cation; Potassium; Sodium; Urea; Water

Reactions:
1. Transport: Urea [Cytosol] => Urea [Extracellular Space]; transporter: Urea transporter 2 (Slc14a2)
2. Transport: Urea [Extracellular Space] => Urea [Cytosol]; transporter: Urea transporter 2 (Slc14a2)
3. Transport: Hydrogen carbonate [Extracellular Space] => Hydrogen carbonate [Cytosol]
4. Transport: Hydrogen carbonate [Cytosol] => Hydrogen carbonate [Extracellular Space]
5. Transport: L-Cysteine [Extracellular Space] => L-Cysteine [Cytosol]; transporter: Neutral and basic amino acid transport protein rBAT/B(0,+)-type amino acid transporter 1 (Slc7a9, Slc3a1)
6. Transport: Imino acids [Extracellular Space] + Sodium [Extracellular Space] + Chloride ion [Extracellular Space] => Imino acids [Cytosol] + Chloride ion [Cytosol] + Sodium [Cytosol]; transporter: Sodium- and chloride-dependent transporter XTRP3 (Slc6a20a)
7. Transport: Sodium [Extracellular Space] + 2 Chloride ion [Extracellular Space] + Potassium [Extracellular Space] => 2 Chloride ion [Cytosol] + Potassium [Cytosol] + Sodium [Cytosol]
8. Transport: Chloride ion [Cytosol] + Potassium [Cytosol] => Chloride ion [Extracellular Space] + Potassium [Extracellular Space]
9. Transport: Chloride ion [Cytosol] => Chloride ion [Extracellular Space]; transporter: Chloride channel protein ClC-Ka (Clcnka)
10. Transport: Sodium [Extracellular Space] + Chloride ion [Extracellular Space] => Chloride ion [Cytosol] + Sodium [Cytosol]
11. Transport: L-Amino acid [Cytosol] + Sodium [Cytosol] => Sodium [Extracellular Space] + L-Amino acid [Extracellular Space]; transporter: Sodium-coupled neutral amino acid transporter 4 (Slc38a4)
12. Transport: L-Amino acid [Cytosol] + Sodium [Cytosol] => Sodium [Extracellular Space] + L-Amino acid [Extracellular Space]; transporter: SLC3A2/4F2hc Y+L amino acid transporter 2 (Slc3a2, Slc7a7), SLC3A2/4F2hc Y+L amino acid transporter 1 (Slc3a2, Slc7a7)
13. Transport: Sodium [Extracellular Space] + L-Amino acid [Extracellular Space] => L-Amino acid [Cytosol] + Sodium [Cytosol]; transporter: Excitatory amino acid transporter 3 (Slc1a1)
14. Transport: Sodium [Extracellular Space] => Sodium [Cytosol]; transporter: Epithelial Sodium Channel
15. Transport: Large Neutral Amino Acids [Cytosol] => Large Neutral Amino Acids [Extracellular Space]; transporter: SLC3A2/4F2hc Large neutral amino acids transporter small subunit 2 (Slc7a8, Slc3a2), SLC3A2/4F2hc Large neutral amino acids transporter small subunit 1 (Slc7a5, Slc3a2)
16. Transport: Organic Anion [Cytosol] => Organic Anion [Extracellular Space]
17. Transport: Organic Cation [Cytosol] => Organic Cation [Extracellular Space]
18. Transport: 3 Sodium [Cytosol] + 2 Potassium [Extracellular Space] => 3 Sodium [Extracellular Space] + 2 Potassium [Cytosol]
19. Transport: Water [Cytosol] => Water [Extracellular Space]

Linked pathways:
Transcription/Translation (SMP0000019) via Sodium/potassium ATPase, Active Mineralocorticoid receptor (Rattus norvegicus)_Aldosterone, Epithelial Sodium Channel

References:
PMID 999542, PMID 8021284, PMID 7680033, PMID 8034678, PMID 8041726, PMID 8382172, PMID 8381523, PMID 9039092, PMID 8107805, PMID 9501257, PMID 8188647, PMID 9011753, PMID 8747153, PMID 8613726, PMID 10391916, PMID 16027961, PMID 15980244

Pathway: Hartnup Disorder (SMP0120766, PW122027)